Non-phosphorylated Entner-Doudoroff pathway in Halotia branconii CENA392

Genome GCF_029953635.1 (Cyanobacteriota); 9 of 11 orthologous groups present.

- Gdh, Glucose 1-dehydrogenase (COG1063; EC 1.1.1.47): QI031_RS09625 (WP_281484957.1, 391 aa), QI031_RS27705 (WP_281482775.1, 317 aa), QI031_RS29170 (WP_281483030.1, 340 aa), QI031_RS29450 (WP_281483083.1, 409 aa), QI031_RS29995 (WP_281483177.1, 352 aa)
- Gld, Glucose 1-dehydrogenase (COG2303; EC 1.1.5.9): QI031_RS01075 (WP_281483395.1, 774 aa), QI031_RS26695 (WP_281482596.1, 518 aa), QI031_RS27965 (WP_281482822.1, 524 aa), QI031_RS29600 (WP_281483111.1, 509 aa)
- Gnl, Gluconolactonase (COG3386; EC 3.1.1.17): QI031_RS01285 (WP_281483433.1, 304 aa), QI031_RS04305 (WP_281483981.1, 427 aa), QI031_RS15145 (WP_281480510.1, 739 aa), QI031_RS27960 (WP_281482821.1, 301 aa)
- GntK, Gluconate kinase (COG3265; EC 2.7.1.12): QI031_RS28880 (WP_281482977.1, 160 aa)
- GntF, Gluconate kinase (COG1070; EC 2.7.1.12): QI031_RS04535 (WP_281484023.1, 418 aa)
- Gad, Gluconate dehydratase (COG4948; EC 4.2.1.39): QI031_RS18045 (WP_281481038.1, 334 aa), QI031_RS28330 (WP_281482889.1, 350 aa)
- CutA, Glyceraldehyde dehydrogenase large chain (COG1529; EC 1.2.99.8): QI031_RS21450 (WP_281481657.1, 737 aa)
- CutB, Glyceraldehyde dehydrogenase medium chain (COG1319; EC 1.2.99.8): QI031_RS21445 (WP_281481656.1, 327 aa)
- CutC, Glyceraldehyde dehydrogenase small chain (COG2080; EC 1.2.99.8): QI031_RS21440 (WP_281481655.1, 207 aa)
Not found in this genome: GckA (COG2379), GarK (COG1929)
